Organism: Parendozoicomonas haliclonae. Proteins placed by automatic annotation (unreviewed entries).

Sub-pathway: glycine from L-threonine
Step 1 of 2: L-threonine 3-dehydrogenase (EC 1.1.1.103). Genes: tdh (EHSB41UT_00689, A0A1X7AF67)
  L-threonine + NAD(+) = (2S)-2-amino-3-oxobutanoate + NADH + H(+) [RHEA:13161]
Step 2 of 2: glycine C-acetyltransferase (EC 2.3.1.29). Genes: kbl (EHSB41UT_00690, A0A1X7AFU1)
  glycine + acetyl-CoA = (2S)-2-amino-3-oxobutanoate + CoA [RHEA:20736]

Pathway: L-threonine degradation via oxydo-reductase pathway (amino-acid degradation) in Parendozoicomonas haliclonae.
